MapMan bin: Phytohormone action > signalling peptides > NCRP (non-cysteine-rich-peptide) category > TDL-peptide activity > TDL-precursor polypeptide
Species: Populus trichocarpa
Database: MapMan bin assignment (PLAZA 5.0)
Identifier: 11.10.1.7.1
Parent bin: Phytohormone action > signalling peptides > NCRP (non-cysteine-rich-peptide) category > TDL-peptide activity

Genes assigned to this bin (5):
LOC112327911 LOC18101476 LOC7484865 LOC7469500 LOC7456622
